Cholesterol metabolism in Haliaeetus albicilla

Class: Steroid metabolism. Proteins placed by automatic annotation (unreviewed entries).

Member: glucosylceramidase (EC 3.2.1.45); galactosylceramidase (EC 3.2.1.46). Genes: Gba_1 (HALALB_R08340, A0A7K7NWN1)
  a beta-D-glucosyl-(1<->1')-N-acylsphing-4-enine + H2O = an N-acylsphing-4-enine + D-glucose [RHEA:13269]
  cholesteryl 3-beta-D-glucoside + H2O = cholesterol + D-glucose [RHEA:11956]
  a beta-D-glucosyl-(1<->1')-N-acylsphing-4-enine + cholesterol = cholesteryl 3-beta-D-glucoside + an N-acylsphing-4-enine [RHEA:58264]
  a beta-D-galactosyl-(1<->1')-N-acylsphing-4-enine + H2O = D-galactose + an N-acylsphing-4-enine [RHEA:14297]
  1-(beta-D-galactosyl)-N-dodecanoylsphing-4-enine + cholesterol = cholesteryl 3-beta-D-galactoside + N-dodecanoylsphing-4-enine [RHEA:70255]
  a beta-D-galactosyl-(1<->1')-N-acylsphing-4-enine + cholesterol = cholesteryl 3-beta-D-galactoside + an N-acylsphing-4-enine [RHEA:70235]
  beta-D-glucosyl-N-(9Z-octadecenoyl)-sphing-4E-enine + cholesterol = N-(9Z-octadecenoyl)-sphing-4-enine + cholesteryl 3-beta-D-glucoside [RHEA:58324]
  beta-D-glucosyl-N-dodecanoylsphing-4-enine + cholesterol = N-dodecanoylsphing-4-enine + cholesteryl 3-beta-D-glucoside [RHEA:70307]
  beta-D-glucosyl-N-octanoylsphing-4E-enine + cholesterol = N-octanoylsphing-4-enine + cholesteryl 3-beta-D-glucoside [RHEA:70303]
  beta-D-glucosyl-(1<->1')-N-(15Z-tetracosenoyl)-sphing-4-enine + cholesterol = N-(15Z-tetracosenoyl)-sphing-4-enine + cholesteryl 3-beta-D-glucoside [RHEA:70315]
  beta-D-glucosyl-(1<->1)-N-octadecanoylsphing-4-enine + cholesterol = cholesteryl 3-beta-D-glucoside + N-octadecanoylsphing-4-enine [RHEA:70311]
  a beta-D-xylosyl-(1<->1')-N-acylsphing-4-enine + cholesterol = cholesteryl 3-beta-D-xyloside + an N-acylsphing-4-enine [RHEA:70239]
  beta-D-xylosyl-(1<->1')-N-(9Z-octadecenoyl)-sphing-4-enine + cholesterol = cholesteryl 3-beta-D-xyloside + N-(9Z-octadecenoyl)-sphing-4-enine [RHEA:70251]
Member: galactosylceramidase (EC 3.2.1.46); glucosylceramidase (EC 3.2.1.45). Genes: Gba_2 (HALALB_R08341, A0A7K7NW90), Gba_0 (HALALB_R08336, A0A7K7NWH2)
  a beta-D-galactosyl-(1<->1')-N-acylsphing-4-enine + H2O = D-galactose + an N-acylsphing-4-enine [RHEA:14297]
  cholesteryl 3-beta-D-glucoside + H2O = cholesterol + D-glucose [RHEA:11956]
  a beta-D-galactosyl-(1<->1')-N-acylsphing-4-enine + cholesterol = cholesteryl 3-beta-D-galactoside + an N-acylsphing-4-enine [RHEA:70235]
  1-(beta-D-galactosyl)-N-dodecanoylsphing-4-enine + cholesterol = cholesteryl 3-beta-D-galactoside + N-dodecanoylsphing-4-enine [RHEA:70255]
  beta-D-glucosyl-N-(9Z-octadecenoyl)-sphing-4E-enine + cholesterol = N-(9Z-octadecenoyl)-sphing-4-enine + cholesteryl 3-beta-D-glucoside [RHEA:58324]
  a beta-D-glucosyl-(1<->1')-N-acylsphing-4-enine + H2O = an N-acylsphing-4-enine + D-glucose [RHEA:13269]
  a beta-D-glucosyl-(1<->1')-N-acylsphing-4-enine + cholesterol = cholesteryl 3-beta-D-glucoside + an N-acylsphing-4-enine [RHEA:58264]
  beta-D-glucosyl-N-octanoylsphing-4E-enine + cholesterol = N-octanoylsphing-4-enine + cholesteryl 3-beta-D-glucoside [RHEA:70303]
  beta-D-glucosyl-(1<->1')-N-(15Z-tetracosenoyl)-sphing-4-enine + cholesterol = N-(15Z-tetracosenoyl)-sphing-4-enine + cholesteryl 3-beta-D-glucoside [RHEA:70315]
  a beta-D-xylosyl-(1<->1')-N-acylsphing-4-enine + cholesterol = cholesteryl 3-beta-D-xyloside + an N-acylsphing-4-enine [RHEA:70239]
  beta-D-xylosyl-(1<->1')-N-(9Z-octadecenoyl)-sphing-4-enine + cholesterol = cholesteryl 3-beta-D-xyloside + N-(9Z-octadecenoyl)-sphing-4-enine [RHEA:70251]
  beta-D-glucosyl-N-dodecanoylsphing-4-enine + cholesterol = N-dodecanoylsphing-4-enine + cholesteryl 3-beta-D-glucoside [RHEA:70307]
  beta-D-glucosyl-(1<->1)-N-octadecanoylsphing-4-enine + cholesterol = cholesteryl 3-beta-D-glucoside + N-octadecanoylsphing-4-enine [RHEA:70311]
Member: adrenodoxin-NADP(+) reductase (EC 1.18.1.6). Genes: Fdxr (HALALB_R00148, A0A7K7MTS9)
  2 reduced [adrenodoxin] + NADP(+) + H(+) = 2 oxidized [adrenodoxin] + NADPH [RHEA:42312]
Member: glucosylceramidase (EC 3.2.1.45); galactosylceramidase (EC 3.2.1.46). Genes: Gba_3 (HALALB_R08343, A0A7K7NW93)
  a beta-D-glucosyl-(1<->1')-N-acylsphing-4-enine + cholesterol = cholesteryl 3-beta-D-glucoside + an N-acylsphing-4-enine [RHEA:58264]
  cholesteryl 3-beta-D-glucoside + H2O = cholesterol + D-glucose [RHEA:11956]
  a beta-D-glucosyl-(1<->1')-N-acylsphing-4-enine + H2O = an N-acylsphing-4-enine + D-glucose [RHEA:13269]
  a beta-D-galactosyl-(1<->1')-N-acylsphing-4-enine + H2O = D-galactose + an N-acylsphing-4-enine [RHEA:14297]
  beta-D-glucosyl-N-(9Z-octadecenoyl)-sphing-4E-enine + cholesterol = N-(9Z-octadecenoyl)-sphing-4-enine + cholesteryl 3-beta-D-glucoside [RHEA:58324]
  a beta-D-galactosyl-(1<->1')-N-acylsphing-4-enine + cholesterol = cholesteryl 3-beta-D-galactoside + an N-acylsphing-4-enine [RHEA:70235]
  1-(beta-D-galactosyl)-N-dodecanoylsphing-4-enine + cholesterol = cholesteryl 3-beta-D-galactoside + N-dodecanoylsphing-4-enine [RHEA:70255]
  beta-D-glucosyl-N-dodecanoylsphing-4-enine + cholesterol = N-dodecanoylsphing-4-enine + cholesteryl 3-beta-D-glucoside [RHEA:70307]
  beta-D-glucosyl-N-octanoylsphing-4E-enine + cholesterol = N-octanoylsphing-4-enine + cholesteryl 3-beta-D-glucoside [RHEA:70303]
  beta-D-glucosyl-(1<->1')-N-(15Z-tetracosenoyl)-sphing-4-enine + cholesterol = N-(15Z-tetracosenoyl)-sphing-4-enine + cholesteryl 3-beta-D-glucoside [RHEA:70315]
  a beta-D-xylosyl-(1<->1')-N-acylsphing-4-enine + cholesterol = cholesteryl 3-beta-D-xyloside + an N-acylsphing-4-enine [RHEA:70239]
  beta-D-xylosyl-(1<->1')-N-(9Z-octadecenoyl)-sphing-4-enine + cholesterol = cholesteryl 3-beta-D-xyloside + N-(9Z-octadecenoyl)-sphing-4-enine [RHEA:70251]
  beta-D-glucosyl-(1<->1)-N-octadecanoylsphing-4-enine + cholesterol = cholesteryl 3-beta-D-glucoside + N-octadecanoylsphing-4-enine [RHEA:70311]
Other members. Genes: Star_0 (HALALB_R00648, A0A7K7NFS6), Star_1 (HALALB_R07231, A0A7K7NPX3)
